Pathway: Arginine and proline metabolism - Chloracidobacterium thermophilum
KEGG pathway ctm00330
Organism: Chloracidobacterium thermophilum (Prokaryotes > Bacteria > Acidobacteriota > Chloracidobacterium)
Projected from a reference pathway through KEGG orthologs, so not all of it need apply to this organism.
Class: Metabolism > Amino acid metabolism

Proline biosynthesis, glutamate => proline (module M00015, complete in this genome):
Step 1: L-Glutamate => L-Glutamyl 5-phosphate. ATP + L-Glutamate <=> ADP + L-Glutamyl 5-phosphate (R00239, EC 2.7.2.11). Catalysed by glutamate 5-kinase: Cabther_B0113.
Step 2: L-Glutamyl 5-phosphate => L-Glutamate 5-semialdehyde. L-Glutamate 5-semialdehyde + Orthophosphate + NADP+ <=> L-Glutamyl 5-phosphate + NADPH + H+ (R03313, EC 1.2.1.41). Catalysed by glutamate-5-semialdehyde dehydrogenase: Cabther_B0568.
Step 3: L-Glutamate 5-semialdehyde <=> (S)-1-Pyrroline-5-carboxylate. L-Glutamate 5-semialdehyde <=> (S)-1-Pyrroline-5-carboxylate + H2O (R03314). Non-enzymatic.
Step 4: (S)-1-Pyrroline-5-carboxylate <=> L-Proline. L-Proline + NADP+ <=> (S)-1-Pyrroline-5-carboxylate + NADPH + H+ (R01251, EC 1.5.1.2). Catalysed by pyrroline-5-carboxylate reductase: Cabther_B0454.

Further reactions:
- L-Arginine => Agmatine. L-Arginine <=> Agmatine + CO2 (R00566, EC 4.1.1.19). Catalysed by arginine decarboxylase: Cabther_A2075.
- N4-Acetylaminobutanal => 4-Acetamidobutanoate. N4-Acetylaminobutanal + NAD+ + H2O <=> 4-Acetamidobutanoate + NADH + H+ (R05050, EC 1.2.1.3). Catalysed by aldehyde dehydrogenase (NAD+): Cabther_B0254.
- gamma-L-Glutamylputrescine => gamma-Glutamyl-gamma-aminobutyraldehyde. gamma-L-Glutamylputrescine + H2O + Oxygen <=> gamma-Glutamyl-gamma-aminobutyraldehyde + Ammonia + Hydrogen peroxide (R07415, EC 1.4.3.-). Catalysed by gamma-glutamylputrescine oxidase: Cabther_A1500.
- (S)-1-Pyrroline-5-carboxylate <=> L-Proline. L-Proline + NAD+ <=> (S)-1-Pyrroline-5-carboxylate + NADH + H+ (R01248, EC 1.5.1.2). Catalysed by pyrroline-5-carboxylate reductase: Cabther_B0454.
- L-Arginine => L-Ornithine. L-Arginine + H2O <=> L-Ornithine + Urea (R00551, EC 3.5.3.1). Catalysed by arginase: Cabther_A0669.
- Agmatine => N-Carbamoylputrescine. Agmatine + H2O <=> N-Carbamoylputrescine + Ammonia (R01416, EC 3.5.3.12). Catalysed by agmatine deiminase: Cabther_B0565.
- N-Carbamoylputrescine => Putrescine. N-Carbamoylputrescine + H2O <=> Putrescine + CO2 + Ammonia (R01152, EC 3.5.1.53). Catalysed by N-carbamoylputrescine amidase: Cabther_B0561.
- 4-Aminobutyraldehyde => 4-Aminobutanoate. 4-Aminobutyraldehyde + NADP+ + H2O <=> 4-Aminobutanoate + NADPH + H+ (R01986, EC 1.2.1.3). Catalysed by aldehyde dehydrogenase (NAD+): Cabther_B0254.
- 4-Aminobutyraldehyde => 4-Aminobutanoate. 4-Aminobutyraldehyde + NAD+ + H2O <=> 4-Aminobutanoate + NADH + H+ (R02549, EC 1.2.1.3). Catalysed by aldehyde dehydrogenase (NAD+): Cabther_B0254.
- L-1-Pyrroline-3-hydroxy-5-carboxylate => Hydroxyproline. Hydroxyproline + NAD+ <=> L-1-Pyrroline-3-hydroxy-5-carboxylate + NADH + H+ (R03291, EC 1.5.1.2). Catalysed by pyrroline-5-carboxylate reductase: Cabther_B0454.
- L-1-Pyrroline-3-hydroxy-5-carboxylate => Hydroxyproline. Hydroxyproline + NADP+ <=> L-1-Pyrroline-3-hydroxy-5-carboxylate + NADPH + H+ (R03293, EC 1.5.1.2). Catalysed by pyrroline-5-carboxylate reductase: Cabther_B0454.
- L-erythro-4-Hydroxyglutamate => (4R)-4-Hydroxy-2-oxoglutarate. L-erythro-4-Hydroxyglutamate + 2-Oxoglutarate <=> (4R)-4-Hydroxy-2-oxoglutarate + L-Glutamate (R05052, EC 2.6.1.1). Catalysed by aspartate aminotransferase: Cabther_A2136, Cabther_A2164.
- D-Proline => 5-Aminopentanoate. 5-Aminopentanoate <=> D-Proline (R02825, EC 1.21.4.1). Catalysed by D-proline reductase (dithiol) PrdB: Cabther_B0068.
- D-Proline => 1-Pyrroline-2-carboxylate. D-Proline + Oxygen <=> 1-Pyrroline-2-carboxylate + Hydrogen peroxide (R02894, EC 1.4.3.3). Catalysed by D-amino-acid oxidase: Cabther_A1449.
- Peptide => L-Proline. Peptide + H2O <=> L-Proline + Peptide (R00135, EC 3.4.11.5). Catalysed by proline iminopeptidase: Cabther_A0526.

Modules complete in this genome:
- Proline biosynthesis, glutamate => proline (M00015)
